Pathway: Streptomycin biosynthesis - Clavibacter phaseoli
KEGG pathway cpha00521
Organism: Clavibacter phaseoli (Prokaryotes > Bacteria > Actinomycetota > Clavibacter)
Genes are placed on KEGG's reference pathway by orthology. The organism may not use every step.
Class: Metabolism > Biosynthesis of other secondary metabolites

Streptomycin is an aminocyclitol-aminoglycoside antibiotic produced by Streptomyces griseus. Streptomycin consists of aminocyclitol (streptidine), 6-deoxyhexose (streptose), and N-methyl-L-glucosamine moieties, which are formed by independent biosynthetic pathways. All of the moieties are derived from D-glucose. The streptidine moiety is synthesized via myo-inositol, which is then oxidized at C-1 and transaminated to give scyllo-inosamine. After phosphorylation, the compound is transamidinated by arginine. The same procedure is repeated at the C-3 position. The streptose moiety is made from D-glucose via a dTDP-glucose pathway. The exact biosynthetic route for the N-methyl-L-glucosamine moiety is unknown, though the biosynthetic gene cluster have been proposed.

## dTDP-L-Rha biosynthesis, Glc-1P => dTDP-L-Rha (module M00793, complete in this genome)
1. D-Glucose 1-phosphate => dTDP-glucose. dTTP + D-Glucose 1-phosphate <=> Diphosphate + dTDP-glucose (R02328, EC 2.7.7.24). Catalysed by glucose-1-phosphate thymidylyltransferase: rfbA (FGI33_08230).
2. dTDP-glucose => dTDP-4-oxo-6-deoxy-D-glucose. dTDP-glucose <=> dTDP-4-oxo-6-deoxy-D-glucose + H2O (R06513, EC 4.2.1.46). Catalysed by dTDP-glucose 4,6-dehydratase: rfbB (FGI33_08245).
3. dTDP-4-oxo-6-deoxy-D-glucose <=> dTDP-4-dehydro-beta-L-rhamnose (R06514, EC 5.1.3.13). Catalysed by dTDP-4-dehydrorhamnose 3,5-epimerase: FGI33_08235.
4. dTDP-4-dehydro-beta-L-rhamnose => dTDP-L-rhamnose. dTDP-L-rhamnose + NADP+ <=> dTDP-4-dehydro-beta-L-rhamnose + NADPH + H+ (R02777, EC 1.1.1.133). Catalysed by dTDP-4-dehydrorhamnose reductase: rfbD (FGI33_08250).

## Further reactions
* D-Glucose 1-phosphate <=> D-Glucose 6-phosphate (R08639, EC 5.4.2.2). Catalysed by phosphoglucomutase: FGI33_10820.
* 1D-myo-Inositol 3-phosphate => myo-Inositol. 1D-myo-Inositol 3-phosphate + H2O <=> myo-Inositol + Orthophosphate (R01187, EC 3.1.3.25). Catalysed by myo-inositol-1(or 4)-monophosphatase: FGI33_14040, FGI33_03635.
* myo-Inositol => 2,4,6/3,5-Pentahydroxycyclohexanone. myo-Inositol + NAD+ <=> 2,4,6/3,5-Pentahydroxycyclohexanone + NADH + H+ (R01183, EC 1.1.1.18). Catalysed by myo-inositol 2-dehydrogenase / D-chiro-inositol 1-dehydrogenase: iolG (FGI33_09385).
* D-Glucose => D-Glucose 6-phosphate. ATP + D-Glucose <=> ADP + D-Glucose 6-phosphate (R00299, EC 2.7.1.2). Catalysed by glucokinase: FGI33_02415; glucokinase: FGI33_03735.

## Modules complete in this genome
* dTDP-L-Rha biosynthesis, Glc-1P => dTDP-L-Rha (M00793)
